Organism: Buphagus erythrorhynchus. Proteins placed by automatic annotation (unreviewed entries).

Sub-pathway: 5-aminolevulinate from glycine
Step 1 of 1: 5-aminolevulinate synthase (EC 2.3.1.37). Genes: Alas1 (BUPERY_R05631, A0A7L3HDR3)
  succinyl-CoA + glycine + H(+) = 5-aminolevulinate + CO2 + CoA [RHEA:12921]

Sub-pathway: coproporphyrinogen-III from 5-aminolevulinate
Step 1 of 4: porphobilinogen synthase (EC 4.2.1.24). Genes: Alad (BUPERY_R06600, A0A7L3HQ34)
  2 5-aminolevulinate = porphobilinogen + 2 H2O + H(+) [RHEA:24064]
Step 2 of 4: hydroxymethylbilane synthase (EC 2.5.1.61). Genes: Hmbs (BUPERY_R05959, A0A7L3HKK4)
  4 porphobilinogen + H2O = hydroxymethylbilane + 4 NH4(+) [RHEA:13185]
Step 3 of 4: uroporphyrinogen-III synthase (EC 4.2.1.75). Genes: Uros (BUPERY_R03751, A0A7L3H7D3)
  hydroxymethylbilane = uroporphyrinogen III + H2O [RHEA:18965]

Sub-pathway: protoporphyrinogen-IX from coproporphyrinogen-III (O2 route)
Step 1 of 1: coproporphyrinogen oxidase (EC 1.3.3.3). Genes: Cpox (BUPERY_R06397, A0A7L3GZJ4)
  coproporphyrinogen III + O2 + 2 H(+) = protoporphyrinogen IX + 2 CO2 + 2 H2O [RHEA:18257]

Pathway: protoporphyrin-IX biosynthesis (porphyrin-containing compound metabolism) in Buphagus erythrorhynchus.
